Organism: Mus caroli. Proteins placed by automatic annotation (unreviewed entries).

Sub-pathway: creatine from L-arginine and glycine
Step 1 of 2: glycine amidinotransferase (EC 2.1.4.1). Genes: Gatm (A0A6P5NY24)
  L-arginine + glycine = guanidinoacetate + L-ornithine [RHEA:13201]
  beta-alanine + L-arginine = 3-guanidinopropanoate + L-ornithine [RHEA:75943]
  4-aminobutanoate + L-arginine = 4-guanidinobutanoate + L-ornithine [RHEA:75939]
  taurine + L-arginine = taurocyamine + L-ornithine [RHEA:75947]

Not placed at a step:
Other members. Genes: Gamt (A0A6P5QHF1)

Pathway: creatine biosynthesis (amine and polyamine biosynthesis) in Mus caroli.
